A KEGG organism pathway
Organism: Prionailurus viverrinus (fishing cat) (Eukaryotes > Animals > Mammals > Carnivora)
Genes are placed on KEGG's reference pathway by orthology. The organism may not use every step.

[Reaction sequence 1]
1) D-Glucose 1-phosphate => UDP-glucose. UTP + D-Glucose 1-phosphate <=> Diphosphate + UDP-glucose (R00289, EC 2.7.7.9). Catalysed by UTP--glucose-1-phosphate uridylyltransferase: UGP2 (125161937).
2) UDP-glucose => UDP-glucuronate. UDP-glucose + H2O + 2 NAD+ <=> UDP-glucuronate + 2 NADH + 2 H+ (R00286, EC 1.1.1.22). Catalysed by UDPglucose 6-dehydrogenase: UGDH (125164495).
3) UDP-glucuronate <=> beta-D-Glucuronoside. UDP-glucuronate + ROH <=> UDP + beta-D-Glucuronoside (R01383, EC 2.4.1.17). Catalysed by glucuronosyltransferase: 125163811, 125164241, 125172580, 125172582.
4) beta-D-Glucuronoside => D-Glucuronate. H2O + beta-D-Glucuronoside <=> D-Glucuronate + Alcohol (R01478, EC 3.2.1.31). Catalysed by beta-glucuronidase: GUSB (125154569); klotho: KL (125174029).
5) D-Glucuronate <=> L-Gulonate. L-Gulonate + NADP+ <=> D-Glucuronate + NADPH + H+ (R01481, EC 1.1.1.2). Catalysed by alcohol dehydrogenase (NADP+): AKR1A1 (125172053).
6) L-Gulonate <=> L-Gulono-1,4-lactone. L-Gulono-1,4-lactone + H2O <=> L-Gulonate (R02933, EC 3.1.1.17). Catalysed by gluconolactonase: RGN (125157410).
7) L-Gulono-1,4-lactone => Ascorbate. L-Gulono-1,4-lactone + Oxygen <=> L-xylo-Hexulonolactone + Hydrogen peroxide (R03184, EC 1.1.3.8). Catalysed by L-gulonolactone oxidase: 125164964. Then: Ascorbate <=> L-xylo-Hexulonolactone (R00647). Non-enzymatic. Alternatively: L-Gulono-1,4-lactone + Oxygen <=> Ascorbate + Hydrogen peroxide (R10053, EC 1.1.3.8). Catalysed by L-gulonolactone oxidase: 125164964.

[Further reactions]
* myo-Inositol => D-Glucuronate. myo-Inositol + Oxygen <=> D-Glucuronate + H2O (R01184, EC 1.13.99.1). Catalysed by inositol oxygenase: MIOX (125171241).
* L-Galactose => L-Galactono-1,4-lactone. L-Galactose + NAD+ <=> L-Galactono-1,4-lactone + NADH + H+ (R07675, EC 1.1.1.122). Catalysed by D-threo-aldose 1-dehydrogenase: HSD17B14 (125153469).
* UDP-glucuronate => D-Glucuronate. UDP-glucuronate + H2O <=> UDP + D-Glucuronate (R08615, EC 2.4.1.17). Catalysed by glucuronosyltransferase: 125163811, 125164241, 125172580, 125172582.
* D-Glucuronolactone <=> D-Glucarate. D-Glucuronolactone + NAD+ + 2 H2O <=> D-Glucarate + NADH + H+ (R02957, EC 1.2.1.3). Catalysed by aldehyde dehydrogenase (NAD+): ALDH2 (125148910), ALDH3A2 (125151430), ALDH16A1 (125152991); aldehyde dehydrogenase family 9 member A1: ALDH9A1 (125155854); aldehyde dehydrogenase family 7 member A1: ALDH7A1 (125171631).
* 2,5-Dioxopentanoate <=> 2-Oxoglutarate. 2,5-Dioxopentanoate + NADP+ + H2O <=> 2-Oxoglutarate + NADPH + H+ (R00264, EC 1.2.1.3). Catalysed by aldehyde dehydrogenase (NAD+): ALDH2, ALDH3A2, ALDH16A1.

This pathway is Ascorbate and aldarate metabolism - Prionailurus viverrinus (fishing cat).
KEGG pathway pviv00053
Class: Metabolism > Carbohydrate metabolism

[Modules complete in this genome]
* Ascorbate biosynthesis, animals, glucose-1P => ascorbate (M00129)
